YL32 (AGStecher/OMM12-Resource): S-methyl-5-thio-alpha-D-ribose 1-phosphate degradation II
Organism: Enterocloster clostridioformis
5 reactions and 4 genes.

- MTTL + O-Acetyl-L-homoserine → H+ + L-Methionine + Acetate in the cytosol. O-acetyl-L-homoserine:methanethiol 3-amino-3-carboxypropyltransferase (EC 2.5.1.49), encoded by QQR00340_1 or QQR01681_1.
- O-Acetyl-L-homoserine + H2S → Acetate + Homocysteine in the cytosol. O-acetyl-L-homoserine:hydrogen sulfide S-(3-amino-3-carboxypropyl)transferase (EC 2.5.1.49), encoded by QQR00340_1 or QQR01681_1.
- methylthioribose-1-phosphate ⇌ methylthioribulose-1-phosphate in the cytosol. 5-Methylthio-5-deoxy-D-ribose-1-phosphate ketol-isomerase (EC 5.3.1.23), encoded by QQQ98282_1.
- O-Acetyl-L-serine + H2S2O3 + trdrd → H+ + Acetate + L-Cysteine + Sulfite + trdox in the cytosol. O3-acetyl-L-serine:thiosulfate 2-amino-2-carboxyethyltransferase (reducing, L-cysteine-forming) (EC 2.5.1.49), encoded by QQR00340_1 or QQR01681_1 or QQR04045_1.
- 5-Deoxyribose-1-phosphate ⇌ 5-deoxy-D-ribulose-1-phosphate-c0 in the cytosol. S-methyl-5-thioribose-1-phosphate isomerase (EC 5.3.1.23), encoded by QQQ98282_1.

Genes: QQR00340_1, QQR01681_1, QQQ98282_1, QQR04045_1